Vibrio campbellii LA16-V1

Carbohydrate-active enzymes of this genome, by CAZy family (locus or protein name [GenBank protein]).
Taxonomy ID: 680
Lineage: cellular organisms; Bacteria; Pseudomonadati; Pseudomonadota; Gammaproteobacteria; Vibrionales; Vibrionaceae; Vibrio; Vibrio harveyi group
Glycoside Hydrolases (GH) in 70 proteins; GlycosylTransferases (GT) in 38 proteins; Carbohydrate Esterases (CE) in 3 proteins; Auxiliary Activitys (AA) in 2 proteins; Carbohydrate-Binding Modules (CBM) in 26 proteins

GH1
  CAY59_22640 [ARR47015.1]
  CAY59_21890 [ARR46886.1]
GH2
  CAY59_04355 [ARR43639.1]
  CAY59_24865 [ARR47419.1]
GH3
  CAY59_17380 [ARR46076.1]
  CAY59_23325 [ARR47141.1]
  CAY59_14550 [ARR45457.1]
  CAY59_08140 [ARR44310.1]
  CAY59_22575 [ARR47809.1]
GH4
  CAY59_05105 [ARR43779.1]
GH8
  CAY59_13045 [ARR45209.1]
GH9
  CAY59_03910 [ARR43560.1]
GH13
  CAY59_23715 [ARR47208.1]
  CAY59_24125 [ARR47283.1]
  CAY59_17425 [ARR46080.1]
  CAY59_23485 [ARR47172.1]
  CAY59_23930 [ARR47247.1]
  CAY59_13620 [ARR45295.1]
  CAY59_19900 [ARR46526.1]
  CAY59_23490 [ARR47173.1]
GH18
  CAY59_25900 [ARR47612.1]
GH18+CBM5
  CAY59_22690 [ARR47025.1]
GH18+CBM73
  CAY59_17290 [ARR46060.1]
GH19+CBM5
  CAY59_14145 [ARR45389.1]
GH20
  CAY59_03900 [ARR43558.1]
  CAY59_25590 [ARR47554.1]
  CAY59_13310 [ARR45257.1]
GH23
  CAY59_04425 [ARR43652.1]
  CAY59_03160 [ARR43426.1]
  CAY59_14520 [ARR45451.1]
  CAY59_13850 [ARR45338.1]
  CAY59_14495 [ARR45447.1]
  CAY59_21520 [ARR46818.1]
  CAY59_11390 [ARR44910.1]
GH23+CBM50+CBM50+CBM50
  CAY59_04910 [ARR43741.1]
GH36
  CAY59_06390 [ARR44010.1]
  CAY59_11035 [ARR44845.1]
GH38
  CAY59_09705 [ARR44603.1]
  CAY59_23710 [ARR47207.1]
GH63
  CAY59_04335 [ARR43635.1]
  CAY59_22375 [ARR46969.1]
GH73
  CAY59_13170 [ARR45231.1]
GH77
  CAY59_24110 [ARR47280.1]
GH92
  CAY59_24585 [ARR47370.1]
  CAY59_24600 [ARR47373.1]
  CAY59_24590 [ARR47371.1]
  CAY59_24580 [ARR47369.1]
  CAY59_24595 [ARR47372.1]
GH94
  CAY59_03895 [ARR43557.1]
  CAY59_08110 [ARR44304.1]
GH102
  CAY59_04550 [ARR43674.1]
GH103
  CAY59_12685 [ARR45141.1]
GH133
  CAY59_23475 [ARR47170.1]
GH149
  CAY59_22595 [ARR47006.1]
GH192
  CAY59_08095 [ARR44301.1]
GHnc
  CAY59_03650 [ARR43511.1]
  CAY59_27450 [ARR47962.1]
  CAY59_12645 [ARR45135.1]
  CAY59_27315 [ARR47935.1]
  CAY59_09230 [ARR44516.1]
  CAY59_28320 [ARR48116.1]
  CAY59_13585 [ARR45288.1]
  CAY59_06175 [ARR43974.1]
GT1
  CAY59_15360 [ARR45601.1]
GT2
  CAY59_06600 [ARR44047.1]
  CAY59_16020 [ARR45727.1]
  CAY59_10775 [ARR44794.1]
  CAY59_23640 [ARR47193.1]
  CAY59_09570 [ARR44579.1]
  CAY59_13055 [ARR45211.1]
GT4
  CAY59_15925 [ARR45708.1]
  CAY59_20130 [ARR46566.1]
  CAY59_20145 [ARR46569.1]
  CAY59_09535 [ARR44573.1]
  CAY59_16010 [ARR45725.1]
  CAY59_09540 [ARR44574.1]
  CAY59_16135 [ARR45749.1]
  CAY59_15950 [ARR45713.1]
  CAY59_16000 [ARR45723.1]
  CAY59_15945 [ARR45712.1]
  CAY59_09530 [ARR44572.1]
  CAY59_16155 [ARR45753.1]
  CAY59_16005 [ARR45724.1]
  CAY59_09565 [ARR44578.1]
GT5
  CAY59_11985 [ARR45017.1]
GT9
  CAY59_16085 [ARR45739.1]
  CAY59_16140 [ARR45750.1]
GT19
  CAY59_04865 [ARR43733.1]
GT25
  CAY59_16160 [ARR45754.1]
GT28
  CAY59_14970 [ARR45531.1]
GT30
  CAY59_16090 [ARR45740.1]
GT35
  CAY59_24105 [ARR47279.1]
GT51
  CAY59_02410 [ARR43319.1]
  CAY59_03845 [ARR43548.1]
  CAY59_24120 [ARR47282.1]
GT56
  CAY59_16110 [ARR45744.1]
GT119
  CAY59_14975 [ARR45532.1]
  CAY59_13580 [ARR45287.1]
  CAY59_23055 [ARR47092.1]
GT121
  CAY59_09550 [ARR44576.1]
GTnc
  CAY59_16015 [ARR45726.1]
CE4+CBM12+CBM12
  CAY59_03005 [ARR43418.1]
CE9
  CAY59_12925 [ARR45185.1]
CE11
  CAY59_14945 [ARR45526.1]
AA10+CBM5
  CAY59_22450 [ARR46982.1]
  CAY59_09775 [ARR44615.1]
CBM5
  CAY59_20280 [ARR46594.1]
  CAY59_09755 [ARR44611.1]
CBM5+CBM5
  CAY59_09760 [ARR44612.1]
CBM5+CBM73
  CAY59_08865 [ARR44446.1]
CBM5+CBM73+GH18
  CAY59_04695 [ARR43701.1]
CBM5+GH18+CBM5
  CAY59_18175 [ARR46214.1]
CBM32
  CAY59_01005 [ARR43096.1]
CBM34+GH13
  CAY59_06035 [ARR43947.1]
CBM41+CBM48+GH13
  CAY59_23940 [ARR47249.1]
CBM48+GH13
  CAY59_24115 [ARR47281.1]
  CAY59_23910 [ARR47244.1]
CBM50
  CAY59_00805 [ARR43069.1]
  CAY59_03520 [ARR43495.1]
CBM50+CBM50+CBM50
  CAY59_02095 [ARR43257.1]
CBM69
  CAY59_23925 [ARR47818.1]
CBM73+GH18
  CAY59_18590 [ARR46292.1]